Enzyme classification > EC_6 ligases > EC_6.4 ligase forming carbon-carbon bond
Calamus simplicifolius, MapMan bin assignment (PLAZA 5.0)

Identifier: 50.6.4
Parent bin: Enzyme classification > EC_6 ligases

Genes assigned to this bin (1):
- CALSI_Maker00047393
